A KEGG organism pathway
Organism: Sus scrofa (pig) (Eukaryotes > Animals > Mammals > Artiodactyla)
The steps and any description are KEGG's general ones. This genome's genes are matched to them by orthology.

## Interactions and regulation (reference wiring, genes placed by orthology)
* Key: -> activation, -| inhibition, => induced expression, =| repressed expression, --- binding, -+- dissociation, ..> indirect effect, -/- lost interaction, ... state change.
* CD80/CD86 -> CD28
* SLA-DQB1 group (SLA-DQB1, SLA-DRA, SLA-DOB1, SLA-DMB, SLA-DRB1, SLA-DQA, SLA-DOA, SLA-DRB5, SLA-DMA) -> 100620407 [TRAV] group (100620407 [TRAV], 100626606 [TRAV], 110255290 [TRAV], 110261595 [TRAV], 100621559 [TRBV], 110257615 [TRBV])
* SLA-3 group (SLA-3, SLA-1B, SLA-5B, SLA-2, SLA-8, SLA-6, SLA-1A, SLA-7) -> 100620407 [TRAV] group
* FASLG -> FAS

## Genes
* CPE (100037304): carboxypeptidase E precursor [K01294; EC 3.4.17.10]
* GZMB (100233184): granzyme B precursor [K01353; EC 3.4.21.79]
* 100739080: LOW QUALITY PROTEIN: mast cell protease 3 [K01353; EC 3.4.21.79]
* 110261667: glutamate decarboxylase 1-like [K01580; EC 4.1.1.15]
* GAD1 (396928): glutamate decarboxylase 1 [K01580; EC 4.1.1.15]
* GAD2 (396929): glutamate decarboxylase 2 [K01580; EC 4.1.1.15]
* TNF (397086): tumor necrosis factor [K03156]
* HSPD1 (492279): 60 kDa heat shock protein, mitochondrial [K04077; EC 5.6.1.7]
* IL1A (397094): interleukin-1 alpha precursor [K04383]
* FASLG (396726): tumor necrosis factor ligand superfamily member 6 [K04389]
* FAS (396826): tumor necrosis factor receptor superfamily member 6 precursor [K04390]
* IL1B2 (396565): interleukin 1, beta [K04519]
* IL1B (397122): interleukin-1 beta precursor [K04519]
* INS (397415): insulin precursor [K04526]
* IFNG (396991): interferon gamma precursor [K04687]
* IL12A (397053): interleukin-12 subunit alpha [K05406]
* CD80 (397161): T-lymphocyte activation antigen CD80 precursor [K05412]
* CD86 (397441): T-lymphocyte activation antigen CD86 precursor [K05413]
* IL12B (397076): interleukin-12 subunit beta precursor [K05425]
* IL2 (396868): interleukin-2 precursor [K05429]
* LTA (407742): lymphotoxin-alpha precursor [K05468]
* CD28 (100515419): T-cell-specific surface glycoprotein CD28 precursor [K06470]
* SLA-3 (100037288): MHC class I antigen 3 precursor [K06751]
* SLA-1B (100037293): MHC class I antigen 1 isoform X2 [K06751]
* SLA-5B (100135029): MHC class I antigen 5 precursor [K06751]
* SLA-2 (100135031): MHC class I antigen 2 precursor [K06751]
* SLA-8 (100135036): MHC class I antigen 8 precursor [K06751]
* SLA-6 (100135037): MHC class I antigen 6 precursor [K06751]
* SLA-1A (100513601): MHC class I antigen [K06751]
* SLA-7 (396650): MHC class I antigen 7 precursor [K06751]
* SLA-DQB1 (100037921): SLA class II histocompatibility antigen, DQ haplotype C beta chain precursor [K06752]
* SLA-DRA (100135040): MHC class II DR-alpha precursor [K06752]
* SLA-DOB1 (100135049): MHC class II, DO beta precursor [K06752]
* SLA-DMB (100135050): MHC class II, DM beta precursor [K06752]
* SLA-DRB1 (100153386): MHC class II histocompatibility antigen SLA-DRB1 precursor [K06752]
* SLA-DQA (100153387): SLA class II histocompatibility antigen, DQ haplotype D alpha chain precursor [K06752]
* SLA-DOA (100157996): SLA class II histocompatibility antigen, DO alpha chain precursor [K06752]
* SLA-DRB5 (106504372): DLA class II histocompatibility antigen, DR-1 beta chain-like precursor [K06752]
* SLA-DMA (445528): SLA-DM alpha chain precursor [K06752]
* PTPRN (100155609): LOW QUALITY PROTEIN: receptor-type tyrosine-protein phosphatase-like N [K07817; EC 3.1.3.48]
* PTPRN2 (102158899): receptor-type tyrosine-protein phosphatase N2 isoform X1 [K07817; EC 3.1.3.48]
* PRF1 (396595): perforin-1 [K07818]
* 100620407: T cell receptor alpha chain V region [K10784]
* 100626606: T cell receptor alpha chain V region [K10784]
* 110255290: T cell receptor alpha chain V region [K10784]
* 110261595: T cell receptor alpha chain V region [K10784]
* 100621559: T-cell receptor beta chain V region [K10785]
* 110257615: T-cell receptor beta chain V region [K10785]
* ICA1 (100511342): islet cell auto antigen 1 [K19863]

Name of this pathway: Type I diabetes mellitus - Sus scrofa (pig)
KEGG pathway ssc04940
Class: Human Diseases > Endocrine and metabolic disease

Type I diabetes mellitus is a disease that results from autoimmune destruction of the insulin-producing beta-cells. Certain beta-cell proteins act as autoantigens after being processed by antigen-presenting cell (APC), such as macrophages and dendritic cells, and presented in a complex with MHC-II molecules on the surface of the APC. Then immunogenic signals from APC activate CD4+ T cells, predominantly of the Th1 subset. Antigen-activated Th1 cells produce IL-2 and IFNgamma. They activate macrophages and cytotoxic CD8+ T cells, and these effector cells may kill islet beta-cells by one or both of two types of mechanisms: (1) direct interactions of antigen-specific cytotoxic T cells with a beta-cell autoantigen-MHC-I complex on the beta-cell, and (2) non-specific inflammatory mediators, such as free radicals/oxidants and cytokines (IL-1, TNFalpha, TNFbeta, IFNgamma). Type I diabetes is a polygenic disease. One of the principle determining genetic factors in diabetes incidence is the inheritance of mutant MHC-II alleles. Another plausible candidate gene is the insulin gene.
